Coenzyme metabolism > iron-sulfur cluster assembly machinery > plastidial SUF system > assembly phase > glutaredoxin maturation factor (GRXS14)
Physcomitrium patens, MapMan bin assignment (MapMan store resource 542)

Identifier: 7.11.1.1.3
Parent bin: Coenzyme metabolism > iron-sulfur cluster assembly machinery > plastidial SUF system > assembly phase

Genes assigned to this bin (2):
- pp3c24_14100v3.1
- pp3c8_18520v3.1
